Tetrahydrofolate biosynthesis in Cupriavidus phytorum

Class: Cofactor biosynthesis. Proteins placed by automatic annotation (unreviewed entries).

Sub-pathway: 7,8-dihydrofolate from 2-amino-4-hydroxy-6-hydroxymethyl-7,8-dihydropteridine diphosphate and 4-aminobenzoate
Step 1 of 2: dihydropteroate synthase (EC 2.5.1.15). Genes: C7416_102162 (A0A2W7R217)
  (7,8-dihydropterin-6-yl)methyl diphosphate + 4-aminobenzoate = 7,8-dihydropteroate + diphosphate [RHEA:19949]
Step 2 of 2: tetrahydrofolate synthase (EC 6.3.2.17); dihydrofolate synthase (EC 6.3.2.12). Genes: C7416_10227 (A0A2W7P911)
  (6S)-5,6,7,8-tetrahydrofolyl-(gamma-L-Glu)(n) + L-glutamate + ATP = (6S)-5,6,7,8-tetrahydrofolyl-(gamma-L-Glu)(n+1) + ADP + phosphate + H(+) [RHEA:10580]
  7,8-dihydropteroate + L-glutamate + ATP = 7,8-dihydrofolate + ADP + phosphate + H(+) [RHEA:23584]
  (6R)-5,10-methylenetetrahydrofolyl-(gamma-L-Glu)(n) + L-glutamate + ATP = (6R)-5,10-methylenetetrahydrofolyl-(gamma-L-Glu)(n+1) + ADP + phosphate + H(+) [RHEA:51912]
  10-formyltetrahydrofolyl-(gamma-L-Glu)(n) + L-glutamate + ATP = 10-formyltetrahydrofolyl-(gamma-L-Glu)(n+1) + ADP + phosphate + H(+) [RHEA:51904]

Sub-pathway: 5,6,7,8-tetrahydrofolate from 7,8-dihydrofolate
Step 1 of 1: dihydrofolate reductase (EC 1.5.1.3). Genes: C7416_11451 (A0A2W7NZQ3)
  (6S)-5,6,7,8-tetrahydrofolate + NADP(+) = 7,8-dihydrofolate + NADPH + H(+) [RHEA:15009]

Not placed at a step:
Other members. Genes: C7416_104211 (A0A2W7NZJ3)
